Glycine, serine and threonine metabolism in Saccharomyces cerevisiae S288C
Subsystem of ecModel (Yeast-Species-GEMs, ec_Saccharomyces_cerevisiae_GEM), a genome-scale metabolic model of Saccharomyces cerevisiae S288C. It holds 81 reactions and 38 genes.

1. 4-hydroxy-L-threonine synthase (arm)
   4-(phosphonooxy)-L-threonine + H2O => pmet_r_0069  (cytoplasm)
   Genes: RSC6 [YCR052W] or THR4 [YCR053W]

2. 4-hydroxy-L-threonine synthase (No1)
   pmet_r_0069 + 7.9365e-05 prot_P25632 => 4-hydroxy-L-threonine + phosphate  (cytoplasm)
   Genes: RSC6 [YCR052W]

3. 4-hydroxy-L-threonine synthase (No2)
   pmet_r_0069 + 7.9365e-05 prot_P16120 => 4-hydroxy-L-threonine + phosphate  (cytoplasm)
   Genes: THR4 [YCR053W]

4. alanine glyoxylate aminotransferase (No1)
   glyoxylate + L-alanine + 2.1204e-06 prot_P43567 => L-glycine + pyruvate  (cytoplasm)
   Genes: AGX1 [YFL030W]

5. glycine hydroxymethyltransferase (reversible) (arm)
   5,10-methylenetetrahydrofolate + H2O + L-glycine => pmet_r_0502_REV  (cytoplasm)
   Genes: SHM1 [YBR263W] or SHM2 [YLR058C]

6. glycine hydroxymethyltransferase (reversible) (No1)
   1.7581e-05 prot_P37292 + pmet_r_0502_REV => L-serine + THF  (cytoplasm)
   Genes: SHM1 [YBR263W]

7. cystathionine beta-synthase (No1)
   L-homocysteine + L-serine + 1.292e-05 prot_P32582 => H2O + L-cystathionine  (cytoplasm)
   Genes: CYS4 [YGR155W]

8. cystathionine g-lyase (No1)
   H2O + L-cystathionine + 0.00015347 prot_P31373 => 2-oxobutanoate + ammonium + L-cysteine  (cytoplasm)
   Genes: CYS3 [YAL012W]

9. O-succinylhomoserine lyase (L-cysteine) (arm)
   L-cysteine + O-succinyl-L-homoserine => pmet_r_0815  (cytoplasm)
   Genes: CYS3 [YAL012W] or STR2 [YJR130C] or HSU1 [YLL058W] or YML082W

10. O-succinylhomoserine lyase (L-cysteine) (No1)
   0.0018519 prot_P31373 + pmet_r_0815 => H+ + L-cystathionine + succinate  (cytoplasm)
   Genes: CYS3 [YAL012W]

11. O-succinylhomoserine lyase (L-cysteine) (reversible) (arm)
   H+ + L-cystathionine + succinate => pmet_r_0815_REV  (cytoplasm)
   Genes: CYS3 [YAL012W] or STR2 [YJR130C] or HSU1 [YLL058W] or YML082W

12. O-succinylhomoserine lyase (L-cysteine) (reversible) (No1)
   0.00015347 prot_P31373 + pmet_r_0815_REV => L-cysteine + O-succinyl-L-homoserine  (cytoplasm)
   Genes: CYS3 [YAL012W]

13. O-succinylhomoserine lyase (L-cysteine) (reversible) (No2)
   5.913e-06 prot_P47164 + pmet_r_0815_REV => L-cysteine + O-succinyl-L-homoserine  (cytoplasm)
   Genes: STR2 [YJR130C]

14. O-succinylhomoserine lyase (L-cysteine) (reversible) (No3)
   5.913e-06 prot_Q12198 + pmet_r_0815_REV => L-cysteine + O-succinyl-L-homoserine  (cytoplasm)
   Genes: HSU1 [YLL058W]

15. O-succinylhomoserine lyase (L-cysteine) (reversible) (No4)
   5.913e-06 prot_Q04533 + pmet_r_0815_REV => L-cysteine + O-succinyl-L-homoserine  (cytoplasm)
   Genes: YML082W

16. O-succinylhomoserine lyase (L-cysteine) (No2)
   5.913e-06 prot_P47164 + pmet_r_0815 => H+ + L-cystathionine + succinate  (cytoplasm)
   Genes: STR2 [YJR130C]

17. O-succinylhomoserine lyase (L-cysteine) (No3)
   5.913e-06 prot_Q12198 + pmet_r_0815 => H+ + L-cystathionine + succinate  (cytoplasm)
   Genes: HSU1 [YLL058W]

18. O-succinylhomoserine lyase (L-cysteine) (No4)
   5.913e-06 prot_Q04533 + pmet_r_0815 => H+ + L-cystathionine + succinate  (cytoplasm)
   Genes: YML082W

19. glycine hydroxymethyltransferase (arm)
   L-serine + THF => pmet_r_0502  (cytoplasm)
   Genes: SHM1 [YBR263W] or SHM2 [YLR058C]

20. glycine hydroxymethyltransferase (No1)
   pmet_r_0502 + 1.8519e-05 prot_P37292 => 5,10-methylenetetrahydrofolate + H2O + L-glycine  (cytoplasm)
   Genes: SHM1 [YBR263W]

21. glycine hydroxymethyltransferase (No2)
   pmet_r_0502 + 1.8519e-05 prot_P37291 => 5,10-methylenetetrahydrofolate + H2O + L-glycine  (cytoplasm)
   Genes: SHM2 [YLR058C]

22. L-serine deaminase (No1)
   L-serine + 6.9444e-05 prot_P25379 => ammonium + pyruvate  (cytoplasm)
   Genes: CHA1 [YCL064C]

23. L-serine dehydrogenase (No1)
   L-serine + NADP(+) + 2.5253e-05 prot_Q05016 => H+ + L-alpha-formylglycine + NADPH  (cytoplasm)
   Genes: ORA1 [YMR226C]

24. tryptophan synthase (indoleglycerol phosphate) (No1)
   1-C-(indol-3-yl)glycerol 3-phosphate + L-serine + 0.012456 prot_P00931 => glyceraldehyde 3-phosphate + H2O + L-tryptophan  (cytoplasm)
   Genes: TRP5 [YGL026C]

25. glycine hydroxymethyltransferase (reversible) (No2)
   1.7581e-05 prot_P37291 + pmet_r_0502_REV => L-serine + THF  (cytoplasm)
   Genes: SHM2 [YLR058C]

26. aspartate kinase (No1)
   ATP + L-aspartate + 1.2237e-06 prot_P10869 => 4-phospho-L-aspartate + ADP  (cytoplasm)
   Genes: HOM3 [YER052C]

27. aspartate-semialdehyde dehydrogenase (No1)
   4-phospho-L-aspartate + H+ + NADPH + 1.4635e-06 prot_P13663 => L-aspartate 4-semialdehyde + NADP(+) + phosphate  (cytoplasm)
   Genes: HOM2 [YDR158W]

28. homoserine dehydrogenase (NADH) (No1)
   H+ + L-aspartate 4-semialdehyde + NADH + 1.2302e-05 prot_P31116 => L-homoserine + NAD  (cytoplasm)
   Genes: HOM6 [YJR139C]

29. homoserine kinase (No1)
   ATP + L-homoserine + 6.8083e-06 prot_P17423 => ADP + H+ + O-phospho-L-homoserine  (cytoplasm)
   Genes: THR1 [YHR025W]

30. threonine synthase (arm)
   H2O + O-phospho-L-homoserine => pmet_r_1041  (cytoplasm)
   Genes: RSC6 [YCR052W] or THR4 [YCR053W]

31. threonine synthase (No1)
   0.00034722 prot_P25632 + pmet_r_1041 => L-threonine + phosphate  (cytoplasm)
   Genes: RSC6 [YCR052W]

32. L-threonine deaminase (No1)
   L-threonine + 2.6455e-05 prot_P25379 => 2-oxobutanoate + ammonium  (cytoplasm)
   Genes: CHA1 [YCL064C]

33. threonine aldolase (No1)
   L-threonine + 6.4599e-06 prot_P37303 => acetaldehyde + L-glycine  (cytoplasm)
   Genes: GLY1 [YEL046C]

34. threonine synthase (No2)
   0.00034722 prot_P16120 + pmet_r_1041 => L-threonine + phosphate  (cytoplasm)
   Genes: THR4 [YCR053W]

35. homoserine dehydrogenase (NADP) (No1)
   H+ + L-aspartate 4-semialdehyde + NADPH + 1.2302e-05 prot_P31116 => L-homoserine + NADP(+)  (cytoplasm)
   Genes: HOM6 [YJR139C]

36. L-allo-threonine dehydrogenase (No1)
   L-allothreonine + NADP(+) + 5.2609e-06 prot_Q05016 => H+ + L-2-amino-3-oxobutanoate + NADPH  (cytoplasm)
   Genes: ORA1 [YMR226C]

37. L-allo-threonine dehydrogenase (reversible) (No1)
   H+ + L-2-amino-3-oxobutanoate + NADPH + 5.2609e-06 prot_Q05016 => L-allothreonine + NADP(+)  (cytoplasm)
   Genes: ORA1 [YMR226C]

38. L-allo-threonine aldolase (No1)
   L-allothreonine + 6.4599e-06 prot_P37303 => acetaldehyde + L-glycine  (cytoplasm)
   Genes: GLY1 [YEL046C]

39. L-threonine deaminase (No1)
   L-threonine [mitochondrion] + 9.6787e-07 prot_P00927 [cytoplasm] => 2-oxobutanoate [mitochondrion] + ammonium [mitochondrion]
   Genes: ILV1 [YER086W]

40. pyruvate dehydrogenase (No1)
   coenzyme A [mitochondrion] + NAD [mitochondrion] + pyruvate [mitochondrion] + 3.9739e-06 prot_P09624 [cytoplasm] + 3.9739e-06 prot_P12695 [cytoplasm] + 3.9739e-06 prot_P16387 [cytoplasm] + 3.9739e-06 prot_P16451 [cytoplasm] + 3.9739e-06 prot_P32473 [cytoplasm] => acetyl-CoA [mitochondrion] + carbon dioxide [mitochondrion] + NADH [mitochondrion]
   Genes: PDB1 [YBR221C] and PDA1 [YER178W] and LPD1 [YFL018C] and PDX1 [YGR193C] and LAT1 [YNL071W]

41. tetrahydrofolate aminomethyltransferase (No1)
   5,10-methenyl-THF [mitochondrion] + H2O [mitochondrion] + 1.6898e-07 prot_P09624 [cytoplasm] + 1.6898e-07 prot_P39726 [cytoplasm] + 1.6898e-07 prot_P48015 [cytoplasm] + 1.6898e-07 prot_P49095 [cytoplasm] => 5-formyltetrahydrofolic acid [mitochondrion] + H+ [mitochondrion]
   Genes: GCV3 [YAL044C] and GCV1 [YDR019C] and LPD1 [YFL018C] and GCV2 [YMR189W]

42. sedoheptulose bisphosphatase (No1)
   sedoheptulose 1,7-bisphosphate + 3.4294e-06 prot_P36136 => phosphate + sedoheptulose 7-phosphate  (cytoplasm)
   Genes: SHB17 [YKR043C]

43. PS synthase (1-16:0, 2-16:1), ER membrane (No1)
   CDP-diacylglycerol (1-16:0, 2-16:1) [endoplasmic reticulum membrane] + L-serine [endoplasmic reticulum membrane] + 0.00061275 prot_P08456 [cytoplasm] => H+ [endoplasmic reticulum membrane] + CMP [endoplasmic reticulum membrane] + phosphatidyl-L-serine (1-16:0, 2-16:1) [endoplasmic reticulum membrane]
   Genes: CHO1 [YER026C]

44. PS synthase (1-16:1, 2-16:1), ER membrane (No1)
   CDP-diacylglycerol (1-16:1, 2-16:1) [endoplasmic reticulum membrane] + L-serine [endoplasmic reticulum membrane] + 0.00061275 prot_P08456 [cytoplasm] => H+ [endoplasmic reticulum membrane] + CMP [endoplasmic reticulum membrane] + phosphatidyl-L-serine (1-16:1, 2-16:1) [endoplasmic reticulum membrane]
   Genes: CHO1 [YER026C]

45. PS synthase (1-18:0, 2-16:1), ER membrane (No1)
   CDP-diacylglycerol (1-18:0, 2-16:1) [endoplasmic reticulum membrane] + L-serine [endoplasmic reticulum membrane] + 0.00061275 prot_P08456 [cytoplasm] => H+ [endoplasmic reticulum membrane] + CMP [endoplasmic reticulum membrane] + phosphatidyl-L-serine (1-18:0, 2-16:1) [endoplasmic reticulum membrane]
   Genes: CHO1 [YER026C]

46. PS synthase (1-18:1, 2-16:1), ER membrane (No1)
   CDP-diacylglycerol (1-18:1, 2-16:1) [endoplasmic reticulum membrane] + L-serine [endoplasmic reticulum membrane] + 0.00061275 prot_P08456 [cytoplasm] => H+ [endoplasmic reticulum membrane] + CMP [endoplasmic reticulum membrane] + phosphatidyl-L-serine (1-18:1, 2-16:1) [endoplasmic reticulum membrane]
   Genes: CHO1 [YER026C]

47. PS synthase (1-16:0, 2-18:1), ER membrane (No1)
   CDP-diacylglycerol (1-16:0, 2-18:1) [endoplasmic reticulum membrane] + L-serine [endoplasmic reticulum membrane] + 0.00061275 prot_P08456 [cytoplasm] => H+ [endoplasmic reticulum membrane] + CMP [endoplasmic reticulum membrane] + phosphatidyl-L-serine (1-16:0, 2-18:1) [endoplasmic reticulum membrane]
   Genes: CHO1 [YER026C]

48. PS synthase (1-16:1, 2-18:1), ER membrane (No1)
   CDP-diacylglycerol (1-16:1, 2-18:1) [endoplasmic reticulum membrane] + L-serine [endoplasmic reticulum membrane] + 0.00061275 prot_P08456 [cytoplasm] => H+ [endoplasmic reticulum membrane] + CMP [endoplasmic reticulum membrane] + phosphatidyl-L-serine (1-16:1, 2-18:1) [endoplasmic reticulum membrane]
   Genes: CHO1 [YER026C]

49. PS synthase (1-18:0, 2-18:1), ER membrane (No1)
   CDP-diacylglycerol (1-18:0, 2-18:1) [endoplasmic reticulum membrane] + L-serine [endoplasmic reticulum membrane] + 0.00061275 prot_P08456 [cytoplasm] => H+ [endoplasmic reticulum membrane] + CMP [endoplasmic reticulum membrane] + phosphatidyl-L-serine (1-18:0, 2-18:1) [endoplasmic reticulum membrane]
   Genes: CHO1 [YER026C]

50. PS synthase (1-18:1, 2-18:1), ER membrane (No1)
   CDP-diacylglycerol (1-18:1, 2-18:1) [endoplasmic reticulum membrane] + L-serine [endoplasmic reticulum membrane] + 0.00061275 prot_P08456 [cytoplasm] => H+ [endoplasmic reticulum membrane] + CMP [endoplasmic reticulum membrane] + phosphatidyl-L-serine (1-18:1, 2-18:1) [endoplasmic reticulum membrane]
   Genes: CHO1 [YER026C]

51. 5-aminolevulinate synthase (No1)
   H+ [mitochondrion] + L-glycine [mitochondrion] + succinyl-CoA [mitochondrion] + 0.00042215 prot_P09950 [cytoplasm] => 5-aminolevulinate [mitochondrion] + carbon dioxide [mitochondrion] + coenzyme A [mitochondrion]
   Genes: HEM1 [YDR232W]

52. diphosphoglyceromutase (No1)
   1,3-bisphospho-D-glycerate + 5.2411e-07 prot_P00950 => 2,3-bisphospho-D-glyceric acid + H+  (cytoplasm)
   Genes: GPM1 [YKL152C]

53. diphosphoglyceromutase (reversible) (No1)
   2,3-bisphospho-D-glyceric acid + H+ + 5.2411e-07 prot_P00950 => 1,3-bisphospho-D-glycerate  (cytoplasm)
   Genes: GPM1 [YKL152C]

54. glycine cleavage system (No1)
   L-glycine [mitochondrion] + NAD [mitochondrion] + THF [mitochondrion] + 1.6898e-07 prot_P09624 [cytoplasm] + 1.6898e-07 prot_P39726 [cytoplasm] + 1.6898e-07 prot_P48015 [cytoplasm] + 1.6898e-07 prot_P49095 [cytoplasm] => 5,10-methylenetetrahydrofolate [mitochondrion] + ammonium [mitochondrion] + carbon dioxide [mitochondrion] + NADH [mitochondrion]
   Genes: GCV3 [YAL044C] and GCV1 [YDR019C] and LPD1 [YFL018C] and GCV2 [YMR189W]

55. glycine hydroxymethyltransferase (reversible) (arm)
   5,10-methylenetetrahydrofolate + H2O + L-glycine => pmet_r_0503_REV  (mitochondrion)
   Genes: SHM1 [YBR263W] or SHM2 [YLR058C]

56. glycine hydroxymethyltransferase (reversible) (No1)
   1.7581e-05 prot_P37292 [cytoplasm] + pmet_r_0503_REV [mitochondrion] => L-serine [mitochondrion] + THF [mitochondrion]
   Genes: SHM1 [YBR263W]

57. glycine hydroxymethyltransferase (arm)
   L-serine + THF => pmet_r_0503  (mitochondrion)
   Genes: SHM1 [YBR263W] or SHM2 [YLR058C]

58. glycine hydroxymethyltransferase (No1)
   1.8519e-05 prot_P37292 [cytoplasm] + pmet_r_0503 [mitochondrion] => 5,10-methylenetetrahydrofolate [mitochondrion] + H2O [mitochondrion] + L-glycine [mitochondrion]
   Genes: SHM1 [YBR263W]

59. glycine-cleavage complex (lipoamide) (No1)
   H+ [mitochondrion] + L-glycine [mitochondrion] + lipoamide [mitochondrion] + 4.2801e-07 prot_P09624 [cytoplasm] + 4.2801e-07 prot_P39726 [cytoplasm] + 4.2801e-07 prot_P48015 [cytoplasm] + 4.2801e-07 prot_P49095 [cytoplasm] => carbon dioxide [mitochondrion] + S(8)-aminomethyldihydrolipoamide [mitochondrion]
   Genes: GCV3 [YAL044C] and GCV1 [YDR019C] and LPD1 [YFL018C] and GCV2 [YMR189W]

60. glycine-cleavage system (lipoamide) (No1)
   S(8)-aminomethyldihydrolipoamide [mitochondrion] + THF [mitochondrion] + 1.6898e-07 prot_P09624 [cytoplasm] + 1.6898e-07 prot_P39726 [cytoplasm] + 1.6898e-07 prot_P48015 [cytoplasm] + 1.6898e-07 prot_P49095 [cytoplasm] => 5,10-methylenetetrahydrofolate [mitochondrion] + ammonium [mitochondrion] + dihydrolipoamide [mitochondrion]
   Genes: GCV3 [YAL044C] and GCV1 [YDR019C] and LPD1 [YFL018C] and GCV2 [YMR189W]

61. glycine-cleavage complex (lipoamide) (arm)
   dihydrolipoamide + NAD => pmet_r_0505  (mitochondrion)
   Genes: (GCV3 [YAL044C] and GCV1 [YDR019C] and LPD1 [YFL018C] and GCV2 [YMR189W]) or (KGD2 [YDR148C] and LPD1 [YFL018C] and KGD1 [YIL125W])

62. glycine-cleavage complex (lipoamide) (No1)
   3.0899e-07 prot_P09624 [cytoplasm] + 3.0899e-07 prot_P39726 [cytoplasm] + 3.0899e-07 prot_P48015 [cytoplasm] + 3.0899e-07 prot_P49095 [cytoplasm] + pmet_r_0505 [mitochondrion] => H+ [mitochondrion] + lipoamide [mitochondrion] + NADH [mitochondrion]
   Genes: GCV3 [YAL044C] and GCV1 [YDR019C] and LPD1 [YFL018C] and GCV2 [YMR189W]

63. oxoglutarate dehydrogenase (lipoamide) (No1)
   2-oxoglutarate [mitochondrion] + H+ [mitochondrion] + lipoamide [mitochondrion] + 4.2801e-07 prot_P09624 [cytoplasm] + 4.2801e-07 prot_P19262 [cytoplasm] + 4.2801e-07 prot_P20967 [cytoplasm] => carbon dioxide [mitochondrion] + S(8)-succinyldihydrolipoamide [mitochondrion]
   Genes: KGD2 [YDR148C] and LPD1 [YFL018C] and KGD1 [YIL125W]

64. oxoglutarate dehydrogenase (dihydrolipoamide S-succinyltransferase) (No1)
   coenzyme A [mitochondrion] + S(8)-succinyldihydrolipoamide [mitochondrion] + 1.6898e-07 prot_P09624 [cytoplasm] + 1.6898e-07 prot_P19262 [cytoplasm] + 1.6898e-07 prot_P20967 [cytoplasm] => dihydrolipoamide [mitochondrion] + succinyl-CoA [mitochondrion]
   Genes: KGD2 [YDR148C] and LPD1 [YFL018C] and KGD1 [YIL125W]

65. glycine-cleavage complex (lipoamide) (No2)
   3.0899e-07 prot_P09624 [cytoplasm] + pmet_r_0505 [mitochondrion] + 3.0899e-07 prot_P19262 [cytoplasm] + 3.0899e-07 prot_P20967 [cytoplasm] => H+ [mitochondrion] + lipoamide [mitochondrion] + NADH [mitochondrion]
   Genes: KGD2 [YDR148C] and LPD1 [YFL018C] and KGD1 [YIL125W]

66. glycine-cleavage complex (lipoylprotein) (No1)
   H+ [mitochondrion] + L-glycine [mitochondrion] + lipoylprotein [mitochondrion] + 1.6898e-07 prot_P09624 [cytoplasm] + 1.6898e-07 prot_P39726 [cytoplasm] + 1.6898e-07 prot_P48015 [cytoplasm] + 1.6898e-07 prot_P49095 [cytoplasm] => carbon dioxide [mitochondrion] + S(8)-aminomethyldihydrolipoylprotein [mitochondrion]
   Genes: GCV3 [YAL044C] and GCV1 [YDR019C] and LPD1 [YFL018C] and GCV2 [YMR189W]

67. glycine-cleavage complex (lipoylprotein) (No1)
   S(8)-aminomethyldihydrolipoylprotein [mitochondrion] + THF [mitochondrion] + 1.6898e-07 prot_P09624 [cytoplasm] + 1.6898e-07 prot_P39726 [cytoplasm] + 1.6898e-07 prot_P48015 [cytoplasm] + 1.6898e-07 prot_P49095 [cytoplasm] => 5,10-methylenetetrahydrofolate [mitochondrion] + ammonium [mitochondrion] + dihydrolipoylprotein [mitochondrion]
   Genes: GCV3 [YAL044C] and GCV1 [YDR019C] and LPD1 [YFL018C] and GCV2 [YMR189W]

68. glycine-cleavage complex (lipoylprotein) (No1)
   dihydrolipoylprotein [mitochondrion] + NAD [mitochondrion] + 1.6898e-07 prot_P09624 [cytoplasm] + 1.6898e-07 prot_P39726 [cytoplasm] + 1.6898e-07 prot_P48015 [cytoplasm] + 1.6898e-07 prot_P49095 [cytoplasm] => H+ [mitochondrion] + lipoylprotein [mitochondrion] + NADH [mitochondrion]
   Genes: GCV3 [YAL044C] and GCV1 [YDR019C] and LPD1 [YFL018C] and GCV2 [YMR189W]

69. glycine hydroxymethyltransferase (No2)
   1.8519e-05 prot_P37291 [cytoplasm] + pmet_r_0503 [mitochondrion] => 5,10-methylenetetrahydrofolate [mitochondrion] + H2O [mitochondrion] + L-glycine [mitochondrion]
   Genes: SHM2 [YLR058C]

70. glycine hydroxymethyltransferase (reversible) (No2)
   1.7581e-05 prot_P37291 [cytoplasm] + pmet_r_0503_REV [mitochondrion] => L-serine [mitochondrion] + THF [mitochondrion]
   Genes: SHM2 [YLR058C]

71. phosphoglycerate dehydrogenase (arm)
   3-phosphonato-D-glycerate(3-) + NAD => pmet_r_0891  (cytoplasm)
   Genes: SER3 [YER081W] or SER33 [YIL074C]

72. phosphoglycerate dehydrogenase (No1)
   pmet_r_0891 + 8.9318e-07 prot_P40054 => 3-phospho-hydroxypyruvate + H+ + NADH  (cytoplasm)
   Genes: SER3 [YER081W]

73. phosphoserine transaminase (No1)
   3-phospho-hydroxypyruvate + L-glutamate + 1.225e-05 prot_P33330 => 2-oxoglutarate + 3-phospho-serine  (cytoplasm)
   Genes: SER1 [YOR184W]

74. phosphoserine phosphatase (L-serine) (No1)
   3-phospho-serine + H2O + 3.4549e-07 prot_P42941 => L-serine + phosphate  (cytoplasm)
   Genes: SER2 [YGR208W]

75. phosphoglycerate dehydrogenase (No2)
   pmet_r_0891 + 8.9318e-07 prot_P40510 => 3-phospho-hydroxypyruvate + H+ + NADH  (cytoplasm)
   Genes: SER33 [YIL074C]

76. phosphoglycerate mutase (arm)
   3-phosphonato-D-glycerate(3-) => pmet_r_0893  (cytoplasm)
   Genes: YOR283W or GPM1 [YKL152C]

77. phosphoglycerate mutase (No1)
   pmet_r_0893 + 3.3347e-07 prot_Q12040 => 2-phospho-D-glyceric acid  (cytoplasm)
   Genes: YOR283W

78. phosphoglycerate mutase (reversible) (arm)
   2-phospho-D-glyceric acid => pmet_r_0893_REV  (cytoplasm)
   Genes: YOR283W or GPM1 [YKL152C]

79. phosphoglycerate mutase (reversible) (No1)
   3.3347e-07 prot_Q12040 + pmet_r_0893_REV => 3-phosphonato-D-glycerate(3-)  (cytoplasm)
   Genes: YOR283W

80. phosphoglycerate mutase (reversible) (No2)
   5.2411e-07 prot_P00950 + pmet_r_0893_REV => 3-phosphonato-D-glycerate(3-)  (cytoplasm)
   Genes: GPM1 [YKL152C]

81. phosphoglycerate mutase (No2)
   5.2411e-07 prot_P00950 + pmet_r_0893 => 2-phospho-D-glyceric acid  (cytoplasm)
   Genes: GPM1 [YKL152C]

Genes: RSC6, THR4, HEM1, AGX1, HOM3, HOM2, CYS4, CYS3, GPM1, GCV3, GCV1, LPD1, GCV2, SHM1, SHM2, KGD2, KGD1, HOM6, THR1, GLY1, ORA1, CHA1, ILV1, STR2, HSU1, YML082W, SER3, SER33, YOR283W, SER2, SER1, PDB1, PDA1, PDX1, LAT1, TRP5, SHB17, CHO1